Phospholipid biosynthesis I

Organism: Nicotiana attenuata
Source: Plant Reactome R-NAT-1119402; GO: phospholipid biosynthetic process (GO:0008654)

Inferred computationally, by protein orthology, from the curated rice pathway; names of forms and residue numbers follow that pathway's proteins.

Part of: Fatty acid and lipid metabolism

Steps, following the curated links (steps without a link are placed after those that make their inputs):

1. G3P from DHAP
Inputs: DHAP + H+ + NAD(P)H
Outputs: G3P + NAD(P)+
Takes place in: cytosol
Where:
  DHAP = glycerone phosphate(2-)
  G3P = sn-glycerol 3-phosphate(2-)

2. Synthesis of 1-acyl-sn-glycerol-3-phosphate
Inputs: G3P + acyl-CoA
Outputs: 1-acyl LPA + CoA-SH
Takes place in: cytosol
Catalysed by: Homologues of Glycerol-3-phosphate-O-acyltransferase [endoplasmic reticulum membrane], glycerol-3-phosphate O-acyltransferase activity (EC 2.3.1.15)
Where:
  1-acyl LPA = 1-acyl-sn-glycerol 3-phosphate
  CoA-SH = coenzyme A(4-)
  Homologues of Glycerol-3-phosphate-O-acyltransferase = any of A4A49_23421, LOC109244324

3. Synthesis of phosphatidic acid
Inputs: 1-acyl LPA + acyl-CoA
Outputs: PA + CoA-SH
Takes place in: cytosol
Catalysed by: Homologues of 1-acylglycerol-3-phosphate acyltransferase [endoplasmic reticulum membrane], 1-acylglycerol-3-phosphate O-acyltransferase activity (EC 2.3.1.51)
Where:
  PA = phosphatidate(2-)
  Homologues of 1-acylglycerol-3-phosphate acyltransferase = any of PLS1, LPAT2
Followed by: step 4

4. CDP-DAG synthesis
Inputs: CTP [cytosol] + PA [cytosol]
Outputs: CDP-DAG [endoplasmic reticulum membrane] + PPi [cytosol]
Catalysed by: Homologues of phosphatidate cytidylyltransferase [endoplasmic reticulum membrane], phosphatidate cytidylyltransferase activity (EC 2.7.7.41)
Where:
  CDP-DAG = CDP-diacylglycerol(2-)
  Homologues of phosphatidate cytidylyltransferase = any of CDS1_0, CDS1_1
Followed by: step 5
Leads on, in another pathway, to: CDP-diacylglycerol+glycerol-3-phosphate-->phosphatidylglycerol phosphate+CMP (in Cardiolipin biosynthesis)

5. Synthesis of phosphatidylserine
Inputs: L-Ser [cytosol] + CDP-DAG [endoplasmic reticulum membrane]
Outputs: CMP [cytosol] + PS [endoplasmic reticulum membrane]
Catalysed by: Homologues of CDP-DAG-serine O-phosphatidyltransferase [endoplasmic reticulum membrane], CDP-diacylglycerol-serine O-phosphatidyltransferase activity (EC 2.7.8.8)
Where:
  L-Ser = L-serine zwitterion
  CMP = cytidine 5'-monophosphate(2-)
  PS = 3-sn-phosphatidyl-L-serine
  Homologues of CDP-DAG-serine O-phosphatidyltransferase = any of PSS1_0, PSS1_1

6. Decarboxylation of phosphatidylserine
Inputs: PS [mitochondrial inner membrane]
Outputs: PE [mitochondrial inner membrane] + CO2 [mitochondrial matrix]
Catalysed by: Phosphatidylserine decarboxylase [mitochondrial inner membrane], phosphatidylserine decarboxylase activity (EC 4.1.1.65)
Where:
  PE = phosphatidylethanolamine zwitterion
  Phosphatidylserine decarboxylase = any of LOC109227177, LOC109213573

7. Synthesis of 1-acyl-sn-glycerol-3-phosphate
Inputs: acyl-CoA [chloroplast stroma] + G3P [chloroplast stroma]
Outputs: 1-acyl-sn-glycerol-3-phosphate [chloroplast envelope] + CoA-SH [chloroplast stroma]
Catalysed by: LOC109235733 [chloroplast stroma], glycerol-3-phosphate O-acyltransferase activity (EC 2.3.1.15)

8. Synthesis of phosphatidic acid
Inputs: 1-acyl-sn-glycerol-3-phosphate [chloroplast envelope] + acyl-CoA [chloroplast stroma]
Outputs: PA [chloroplast envelope] + CoA-SH [chloroplast stroma]
Catalysed by: 1-acylglycerol-3-phosphate O-acyltransferase [chloroplast envelope], 1-acylglycerol-3-phosphate O-acyltransferase activity (EC 2.3.1.51)
Where:
  1-acylglycerol-3-phosphate O-acyltransferase = any of LPAT1, Homologues of 1-acylglycerol-3-phosphate acyltransferase

9. DHAP from G3P
Inputs: G3P + NAD(P)+
Outputs: DHAP + H+ + NAD(P)H
Takes place in: cytosol
Catalysed by: Glycerol-3-phosphate dehydrogenase, glycerol-3-phosphate dehydrogenase [NAD(P)+] activity (EC 1.1.1.94)
Where:
  Glycerol-3-phosphate dehydrogenase = any of DHAPRD, GPDHC1

Members (17): A4A49_23421, CDS1_0, CDS1_1, DHAPRD, GPDHC1, LOC109213573, LOC109227177, LOC109235733, LOC109244324, LPAT1, LPAT2, LPAT4_0, LPAT4_1, LPAT5, PLS1, PSS1_0, PSS1_1